EMBL GEMs Solimonas aquatica DSM 25927: Alanine and Aspartate Metabolism
Organism: Solimonas aquatica DSM 25927
8 reactions and 8 genes.
The model file names no subsystems; reactions are grouped by the subsystem or pathway that their identifiers have in BiGG, VMH, KEGG or MetaCyc, so a group may be only a fragment of its pathway.

reaction | equation | compartment | EC | gene rule | PMID
Alanine racemase | L-Alanine ⇌ D-Alanine | cytosol | 5.1.1.1 | WP_093287230.1 | -
L-alanine transaminase | 2-Oxoglutarate + L-Alanine ⇌ L-Glutamate + Pyruvate | cytosol | 2.6.1.2 | WP_093281243.1 | -
Aspartate transaminase | 2-Oxoglutarate + L-Aspartate ⇌ L-Glutamate + Oxaloacetate | cytosol | 2.6.1.1 | WP_093284043.1 or WP_093289231.1 | -
Aspartate semialdehyde dehydrogenase  irreversible | 4-Phospho-L-aspartate + H+ + Nicotinamide adenine dinucleotide phosphate - reduced → L-Aspartate 4-semialdehyde + Nicotinamide adenine dinucleotide phosphate + Phosphate | cytosol | 1.2.1.11 | WP_093280844.1 | -
L-asparaginase | L-Asparagine + H2O → L-Aspartate + Ammonium | periplasm | 3.5.1.38 | WP_093281217.1 | -
L-asparaginase | L-Asparagine + H2O → L-Aspartate + Ammonium | cytosol | 3.5.1.38 | WP_093281217.1 or WP_093287966.1 | -
Asparagine synthetase | L-Aspartate + ATP + Ammonium → AMP + L-Asparagine + H+ + Diphosphate | cytosol | 6.3.1.1 | WP_093281217.1 | -
L-aspartate oxidase | L-Aspartate + H2O + O2 → Hydrogen peroxide + Ammonium + Oxaloacetate | cytosol | 1.4.3.2 | WP_093285955.1 | -